Ligases: forming carbon-oxygen bonds (EC 6.1) in the metabolic network rhea_BOVIN of Bos taurus (Bovine)

- tyrosine--tRNA ligase: tRNA(Tyr) + ATP + L-tyrosine <=> diphosphate + AMP + L-Tyrosyl-tRNA(Tyr) [generic compartment 1]. Genes: YARS1. EC 6.1.1.1
- asparagine--tRNA ligase: tRNA(Asn) + L-asparagine + ATP <=> diphosphate + AMP + L-Asparaginyl-tRNA(Asn) [generic compartment 1]. Genes: NARS1. EC 6.1.1.22
- serine--tRNA ligase: tRNA(Ser) + ATP + L-serine <=> L-seryl-tRNA(Ser) + diphosphate + AMP [generic compartment 1]. Genes: SARS1 or SARS2. EC 6.1.1.11
- methionine--tRNA ligase: tRNA(Met) + ATP + L-methionine <=> diphosphate + AMP + L-Methionyl-tRNA (Met) [generic compartment 1]. Genes: MARS1 or MARS2. EC 6.1.1.10
- histidine--tRNA ligase: tRNA(His) + L-histidine + ATP <=> diphosphate + AMP + L-Histidyl-tRNA(His) [generic compartment 1]. Genes: HARS1 or HARS2. EC 6.1.1.21
- cysteine--tRNA ligase: tRNA(Cys) + ATP + L-cysteine <=> diphosphate + AMP + L-Cysteinyl-tRNA(Cys) [generic compartment 1]. Genes: CARS2. EC 6.1.1.16
- aspartate--tRNA ligase: tRNA(Asp) + L-aspartate + ATP <=> diphosphate + AMP + L-Aspartyl-tRNA(Asp) [generic compartment 1]. Genes: DARS1 or DARS2. EC 6.1.1.12
- glutamine--tRNA ligase: tRNA(Gln) + ATP + L-glutamine <=> diphosphate + AMP + L-Glutaminyl-tRNA(Gln) [generic compartment 1]. Genes: QARS1. EC 6.1.1.18
- arginine--tRNA ligase: tRNA(Arg) + ATP + L-arginine <=> diphosphate + AMP + L-Arginyl-tRNA(Arg) [generic compartment 1]. Genes: RARS1 or RARS2. EC 6.1.1.19
- tryptophan--tRNA ligase: tRNA(Trp) + L-tryptophan + ATP <=> diphosphate + AMP + L-Tryptophanyl-tRNA(Trp) [generic compartment 1]. Genes: WARS1 or WARS2. EC 6.1.1.2
- threonine--tRNA ligase: tRNA(Thr) + ATP + L-threonine <=> diphosphate + AMP + L-Threonyl-tRNA(Thr) [generic compartment 1]. Genes: TARS3 or TARS1. EC 6.1.1.3
- serine--tRNA ligase: tRNA(Sec) + ATP + L-serine <=> L-seryl-tRNA(Sec) + diphosphate + AMP [generic compartment 1]. Genes: SARS1 or SARS2. EC 6.1.1.11
